Lipoic acid metabolism - Kribbella soli
KEGG pathway ksl00785
Organism: Kribbella soli (Prokaryotes > Bacteria > Actinomycetota > Kribbella)
Derived from the reference map by orthology, which does not show that the pathway is active here.
Class: Metabolism > Metabolism of cofactors and vitamins

Pyruvate oxidation, pyruvate => acetyl-CoA (module M00307, complete in this genome)
(1) Pyruvate + Thiamin diphosphate => 2-(alpha-Hydroxyethyl)thiamine diphosphate. Pyruvate + Thiamin diphosphate <=> 2-(alpha-Hydroxyethyl)thiamine diphosphate + CO2 (R00014, EC 1.2.4.1). Catalysed by pyruvate dehydrogenase E1 component: aceE (OG809_22550), aceE (OG809_25660).
(2) 2-(alpha-Hydroxyethyl)thiamine diphosphate + Enzyme N6-(lipoyl)lysine <=> [Dihydrolipoyllysine-residue acetyltransferase] S-acetyldihydrolipoyllysine + Thiamin diphosphate (R03270, EC 1.2.4.1). Catalysed by pyruvate dehydrogenase E1 component: aceE.
(3) [Dihydrolipoyllysine-residue acetyltransferase] S-acetyldihydrolipoyllysine => Acetyl-CoA + Enzyme N6-(dihydrolipoyl)lysine. Acetyl-CoA + Enzyme N6-(dihydrolipoyl)lysine <=> CoA + [Dihydrolipoyllysine-residue acetyltransferase] S-acetyldihydrolipoyllysine (R02569, EC 2.3.1.12). Catalysed by pyruvate dehydrogenase E2 component (dihydrolipoyllysine-residue acetyltransferase): sucB (OG809_26245).
- Alternative to steps 1-3: Pyruvate => Acetyl-CoA. Pyruvate + CoA + NAD+ <=> Acetyl-CoA + CO2 + NADH + H+ (R00209, EC 1.2.1.104). Catalysed by pyruvate dehydrogenase E1 component: aceE; dihydrolipoyl dehydrogenase: lpdA (OG809_26250), lpdA (OG809_32600); pyruvate dehydrogenase E2 component (dihydrolipoyllysine-residue acetyltransferase): sucB.
(4) Enzyme N6-(dihydrolipoyl)lysine <=> Enzyme N6-(lipoyl)lysine. Enzyme N6-(dihydrolipoyl)lysine + NAD+ <=> Enzyme N6-(lipoyl)lysine + NADH + H+ (R07618, EC 1.8.1.4). Catalysed by dihydrolipoyl dehydrogenase: lpdA.

Lipoic acid biosynthesis, plants and bacteria, octanoyl-ACP => dihydrolipoyl-E2/H (module M00881, complete in this genome)
(1) Octanoyl-[acp] => [Lipoyl-carrier protein E2]-N6-octanoyl-L-lysine. Octanoyl-[acp] + Lipoyl-carrier protein E2 <=> [Lipoyl-carrier protein E2]-N6-octanoyl-L-lysine + Acyl-carrier protein (R12427, EC 2.3.1.181). Catalysed by lipoyl(octanoyl) transferase: lipB (OG809_14155), lipB (OG809_26225).
(2) [Lipoyl-carrier protein E2]-N6-octanoyl-L-lysine => Enzyme N6-(dihydrolipoyl)lysine. [Lipoyl-carrier protein E2]-N6-octanoyl-L-lysine + [Fe-S] cluster scaffold protein carrying a [4Fe-4S]2+ cluster + 2 S-Adenosyl-L-methionine + 2 Reduced [2Fe-2S] ferredoxin + 8 H+ <=> Enzyme N6-(dihydrolipoyl)lysine + [Fe-S] cluster scaffold protein + 2 Hydrogen sulfide + 4 Fe2+ + 2 L-Methionine + 2 5'-Deoxyadenosine + 2 Oxidized [2Fe-2S] ferredoxin (R12423, EC 2.8.1.8). Catalysed by lipoyl synthase: lipA (OG809_26180).
(3) From the substrate of step 1: Octanoyl-[acp] => [Glycine cleavage system H]-N6-octanoyl-L-lysine. Octanoyl-[acp] + Glycine cleavage system H <=> [Glycine cleavage system H]-N6-octanoyl-L-lysine + Acyl-carrier protein (R12428, EC 2.3.1.181). Catalysed by lipoyl(octanoyl) transferase: lipB.
(4) [Glycine cleavage system H]-N6-octanoyl-L-lysine => Dihydrolipoylprotein. [Glycine cleavage system H]-N6-octanoyl-L-lysine + [Fe-S] cluster scaffold protein carrying a [4Fe-4S]2+ cluster + 2 S-Adenosyl-L-methionine + 2 Reduced [2Fe-2S] ferredoxin + 8 H+ <=> Dihydrolipoylprotein + [Fe-S] cluster scaffold protein + 2 Hydrogen sulfide + 4 Fe2+ + 2 L-Methionine + 2 5'-Deoxyadenosine + 2 Oxidized [2Fe-2S] ferredoxin (R12424, EC 2.8.1.8). Catalysed by lipoyl synthase: lipA.

Glycine cleavage system (module M00621, complete in this genome)
(1) Glycine + Lipoylprotein <=> [Protein]-S8-aminomethyldihydrolipoyllysine + CO2 (R03425, EC 1.4.4.2). Catalysed by glycine cleavage system P protein (glycine dehydrogenase): gcvP (OG809_28930).
(2) [Protein]-S8-aminomethyldihydrolipoyllysine + Tetrahydrofolate <=> Dihydrolipoylprotein + 5,10-Methylenetetrahydrofolate + Ammonia (R04125, EC 2.1.2.10). Catalysed by glycine cleavage system T protein (aminomethyltransferase): gcvT (OG809_26270).
(3) Dihydrolipoylprotein <=> Lipoylprotein. Dihydrolipoylprotein + NAD+ <=> Lipoylprotein + NADH + H+ (R03815, EC 1.8.1.4). Catalysed by dihydrolipoyl dehydrogenase: lpdA.
(4) From the substrate of step 2: Glycine + Tetrahydrofolate => Ammonia + 5,10-Methylenetetrahydrofolate. Glycine + Tetrahydrofolate + NAD+ <=> 5,10-Methylenetetrahydrofolate + Ammonia + CO2 + NADH + H+ (R01221, EC 1.4.1.27). Catalysed by glycine cleavage system P protein (glycine dehydrogenase): gcvP; dihydrolipoyl dehydrogenase: lpdA; glycine cleavage system T protein (aminomethyltransferase): gcvT; glycine cleavage system H protein: gcvH (OG809_28900).

Further reactions
- Links Enzyme N6-(dihydrolipoyl)lysine + 2-Methylpropanoyl-CoA and [Dihydrolipoyllysine-residue (2-methylpropanoyl)transferase] S-(2-methylpropanoyl)dihydrolipoyllysine. 2-Methylpropanoyl-CoA + Enzyme N6-(dihydrolipoyl)lysine <=> CoA + [Dihydrolipoyllysine-residue (2-methylpropanoyl)transferase] S-(2-methylpropanoyl)dihydrolipoyllysine (R02662, EC 2.3.1.168). Catalysed by 2-oxoisovalerate dehydrogenase E2 component (dihydrolipoyl transacylase): OG809_08670, OG809_10225.
- Links Enzyme N6-(dihydrolipoyl)lysine + (S)-2-Methylbutanoyl-CoA and [Dihydrolipoyllysine-residue (2-methylpropanoyl)transferase] S-(2-methylbutanoyl)dihydrolipoyllysine. (S)-2-Methylbutanoyl-CoA + Enzyme N6-(dihydrolipoyl)lysine <=> CoA + [Dihydrolipoyllysine-residue (2-methylpropanoyl)transferase] S-(2-methylbutanoyl)dihydrolipoyllysine (R03174, EC 2.3.1.168). Catalysed by 2-oxoisovalerate dehydrogenase E2 component (dihydrolipoyl transacylase): OG809_08670, OG809_10225.
- Links Enzyme N6-(dihydrolipoyl)lysine + 3-Methylbutanoyl-CoA and [Dihydrolipoyllysine-residue (2-methylpropanoyl)transferase] S-(3-methylbutanoyl)dihydrolipoyllysine. 3-Methylbutanoyl-CoA + Enzyme N6-(dihydrolipoyl)lysine <=> CoA + [Dihydrolipoyllysine-residue (2-methylpropanoyl)transferase] S-(3-methylbutanoyl)dihydrolipoyllysine (R04097, EC 2.3.1.168). Catalysed by 2-oxoisovalerate dehydrogenase E2 component (dihydrolipoyl transacylase): OG809_08670, OG809_10225.
- 2-Oxoglutarate + Thiamin diphosphate => 3-Carboxy-1-hydroxypropyl-ThPP. 2-Oxoglutarate + Thiamin diphosphate <=> 3-Carboxy-1-hydroxypropyl-ThPP + CO2 (R00621, EC 1.2.4.2). Catalysed by multifunctional 2-oxoglutarate metabolism enzyme: OG809_00650.
- 3-Carboxy-1-hydroxypropyl-ThPP + Enzyme N6-(lipoyl)lysine <=> [Dihydrolipoyllysine-residue succinyltransferase] S-succinyldihydrolipoyllysine + Thiamin diphosphate (R03316, EC 1.2.4.2). Catalysed by multifunctional 2-oxoglutarate metabolism enzyme: OG809_00650.
- Links Thiamin diphosphate + 3-Methyl-2-oxobutanoic acid and 2-Methyl-1-hydroxypropyl-ThPP. 3-Methyl-2-oxobutanoic acid + Thiamin diphosphate <=> 2-Methyl-1-hydroxypropyl-ThPP + CO2 (R07599, EC 1.2.4.4). Catalysed by 2-oxoisovalerate dehydrogenase E1 component subunit alpha: OG809_08680, pdhA (OG809_10235); 2-oxoisovalerate dehydrogenase E1 component subunit beta: OG809_08675, OG809_10230; 2-oxoisovalerate dehydrogenase E1 component: OG809_16130.
- Links 2-Methyl-1-hydroxypropyl-ThPP + Enzyme N6-(lipoyl)lysine and Thiamin diphosphate + [Dihydrolipoyllysine-residue (2-methylpropanoyl)transferase] S-(2-methylpropanoyl)dihydrolipoyllysine. 2-Methyl-1-hydroxypropyl-ThPP + Enzyme N6-(lipoyl)lysine <=> [Dihydrolipoyllysine-residue (2-methylpropanoyl)transferase] S-(2-methylpropanoyl)dihydrolipoyllysine + Thiamin diphosphate (R07600, EC 1.2.4.4). Catalysed by 2-oxoisovalerate dehydrogenase E1 component subunit alpha: OG809_08680, pdhA; 2-oxoisovalerate dehydrogenase E1 component subunit beta: OG809_08675, OG809_10230; 2-oxoisovalerate dehydrogenase E1 component: OG809_16130.
- Links Thiamin diphosphate + 4-Methyl-2-oxopentanoate and 3-Methyl-1-hydroxybutyl-ThPP. 4-Methyl-2-oxopentanoate + Thiamin diphosphate <=> 3-Methyl-1-hydroxybutyl-ThPP + CO2 (R07601, EC 1.2.4.4). Catalysed by 2-oxoisovalerate dehydrogenase E1 component subunit alpha: OG809_08680, pdhA; 2-oxoisovalerate dehydrogenase E1 component subunit beta: OG809_08675, OG809_10230; 2-oxoisovalerate dehydrogenase E1 component: OG809_16130.
- Links 3-Methyl-1-hydroxybutyl-ThPP + Enzyme N6-(lipoyl)lysine and Thiamin diphosphate + [Dihydrolipoyllysine-residue (2-methylpropanoyl)transferase] S-(3-methylbutanoyl)dihydrolipoyllysine. 3-Methyl-1-hydroxybutyl-ThPP + Enzyme N6-(lipoyl)lysine <=> [Dihydrolipoyllysine-residue (2-methylpropanoyl)transferase] S-(3-methylbutanoyl)dihydrolipoyllysine + Thiamin diphosphate (R07602, EC 1.2.4.4). Catalysed by 2-oxoisovalerate dehydrogenase E1 component subunit alpha: OG809_08680, pdhA; 2-oxoisovalerate dehydrogenase E1 component subunit beta: OG809_08675, OG809_10230; 2-oxoisovalerate dehydrogenase E1 component: OG809_16130.
- Links Thiamin diphosphate + (S)-3-Methyl-2-oxopentanoic acid and 2-Methyl-1-hydroxybutyl-ThPP. (S)-3-Methyl-2-oxopentanoic acid + Thiamin diphosphate <=> 2-Methyl-1-hydroxybutyl-ThPP + CO2 (R07603, EC 1.2.4.4). Catalysed by 2-oxoisovalerate dehydrogenase E1 component subunit alpha: OG809_08680, pdhA; 2-oxoisovalerate dehydrogenase E1 component subunit beta: OG809_08675, OG809_10230; 2-oxoisovalerate dehydrogenase E1 component: OG809_16130.
- Links 2-Methyl-1-hydroxybutyl-ThPP + Enzyme N6-(lipoyl)lysine and Thiamin diphosphate + [Dihydrolipoyllysine-residue (2-methylpropanoyl)transferase] S-(2-methylbutanoyl)dihydrolipoyllysine. 2-Methyl-1-hydroxybutyl-ThPP + Enzyme N6-(lipoyl)lysine <=> [Dihydrolipoyllysine-residue (2-methylpropanoyl)transferase] S-(2-methylbutanoyl)dihydrolipoyllysine + Thiamin diphosphate (R07604, EC 1.2.4.4). Catalysed by 2-oxoisovalerate dehydrogenase E1 component subunit alpha: OG809_08680, pdhA; 2-oxoisovalerate dehydrogenase E1 component subunit beta: OG809_08675, OG809_10230; 2-oxoisovalerate dehydrogenase E1 component: OG809_16130.
- [Dihydrolipoyllysine-residue succinyltransferase] S-succinyldihydrolipoyllysine => Succinyl-CoA + Enzyme N6-(dihydrolipoyl)lysine. Succinyl-CoA + Enzyme N6-(dihydrolipoyl)lysine <=> CoA + [Dihydrolipoyllysine-residue succinyltransferase] S-succinyldihydrolipoyllysine (R02570, EC 2.3.1.61). Catalysed by multifunctional 2-oxoglutarate metabolism enzyme: OG809_00650.
- (R)-Lipoate => Lipoyl-AMP. ATP + (R)-Lipoate <=> Diphosphate + Lipoyl-AMP (R07770, EC 6.3.1.20). Catalysed by lipoate---protein ligase: OG809_04235.
- Octanoic acid => [Lipoyl-carrier protein E2]-N6-octanoyl-L-lysine. ATP + Octanoic acid + Lipoyl-carrier protein E2 <=> [Lipoyl-carrier protein E2]-N6-octanoyl-L-lysine + AMP + Diphosphate (R12429, EC 6.3.1.20). Catalysed by lipoate---protein ligase: OG809_04235.
- (R)-Lipoate => Lipoylprotein. ATP + (R)-Lipoate + Glycine cleavage system H <=> Lipoylprotein + AMP + Diphosphate (R12433, EC 6.3.1.20). Catalysed by lipoate---protein ligase: OG809_04235.
- Dihydrolipoate => Dihydrolipoyl-AMP. ATP + Dihydrolipoate <=> Dihydrolipoyl-AMP + Diphosphate (R12434). Catalysed by lipoate---protein ligase: OG809_04235.
- (R)-Lipoate => Enzyme N6-(lipoyl)lysine. ATP + (R)-Lipoate + Lipoyl-carrier protein E2 <=> Enzyme N6-(lipoyl)lysine + AMP + Diphosphate (R12449, EC 6.3.1.20). Catalysed by lipoate---protein ligase: OG809_04235.

Modules complete in this genome
- Glycine cleavage system (M00621)
- Pyruvate oxidation, pyruvate => acetyl-CoA (M00307)
- Lipoic acid biosynthesis, plants and bacteria, octanoyl-ACP => dihydrolipoyl-E2/H (M00881)
